IMP biosynthesis via salvage pathway in Pleomassaria siparia CBS 279.74

Class: Purine metabolism. Proteins placed by automatic annotation (unreviewed entries).

Other members. Genes: K504DRAFT_440428 (A0A6G1JYS6)
